A KEGG organism pathway
Organism: Phyllobacterium pellucidum (Prokaryotes > Bacteria > Alphaproteobacteria > Phyllobacterium)
Genes are placed on KEGG's reference pathway by orthology. The organism may not use every step.
Only part of this genome's gene assignments is listed here.

Interactions and regulation (reference wiring, genes placed by orthology):
- lpxA activates KDO2-lipid A.

Genes:
- lpxA (LLE51_010470): UDP-N-acetylglucosamine acyltransferase [K00677; EC 2.3.1.129]
- LLE51_003370: efflux RND transporter permease subunit [K18138]

The pathway described above: Cationic antimicrobial peptide (CAMP) resistance - Phyllobacterium pellucidum
KEGG pathway pped01503
Class: Human Diseases > Drug resistance: antimicrobial

Cationic antimicrobial peptides (CAMPs) play an important role in host defense against microbial infection and are key components of the innate immune response. These are found among all classes of life ranging from prokaryotes to humans. In addition to the natural peptides, thousands of synthetic variants have been produced. CAMPs weaken the integrity of the bacterial inner and outer membranes and subsequently kill bacterial cells. On the other hand, bacteria have developed a number of mechanisms against CAMPs. These resistance mechanisms include decreased affinity to CAMPs by substitution of anionic cell surface constituents with cationic molecules; biosynthesis and crosslinking of cell envelope components; external trapping mechanisms that bind or neutralize the CAMPs by direct secretion of proteins, or the release of CAMPs binding molecules from the host cell surface; membrane efflux pumps; and production of peptidases.
